# Lipid metabolism > lipid degradation > fatty acid degradation > core beta-oxidation

Organism: Avicennia marina
Source: MapMan bin assignment (PLAZA 5.0)

Lipid metabolism > lipid degradation > fatty acid degradation > core beta-oxidation > acyl CoA oxidase (ACX) (4):
MSTRG.5566, MSTRG.19002, MSTRG.15727, MSTRG.15119

Lipid metabolism > lipid degradation > fatty acid degradation > core beta-oxidation > multifunctional enzyme (MFP) (4):
- MSTRG.21790
- MSTRG.24797
- MSTRG.10626
- MSTRG.12608

Lipid metabolism > lipid degradation > fatty acid degradation > core beta-oxidation > 3-ketoacyl-CoA thiolase (KAT) (4):
- MSTRG.9833
- MSTRG.21948
- MSTRG.17544
- MSTRG.18379

Identifier: 5.7.3.2
Parent bin: Lipid metabolism > lipid degradation > fatty acid degradation
Child terms with annotated genes: Lipid metabolism > lipid degradation > fatty acid degradation > core beta-oxidation > acyl CoA oxidase (ACX) (4); Lipid metabolism > lipid degradation > fatty acid degradation > core beta-oxidation > multifunctional enzyme (MFP) (4); Lipid metabolism > lipid degradation > fatty acid degradation > core beta-oxidation > 3-ketoacyl-CoA thiolase (KAT) (4)
